Organism: Musa acuminata
Source: PlantRegMap (part 4 of 5)
Method: promoter scan with the factor's binding motif, no further support

Genes with the motif in their promoter, continued:
GSMUA_Achr5G25870_001, GSMUA_Achr5G10250_001, GSMUA_Achr8G14580_001, GSMUA_Achr8G19930_001, GSMUA_Achr7G00520_001, GSMUA_Achr3G03330_001, GSMUA_Achr1G12040_001, GSMUA_Achr10G01890_001, GSMUA_Achr7G20400_001, GSMUA_Achr5G20470_001, GSMUA_Achr8G01520_001, GSMUA_Achr6G31450_001, GSMUA_Achr4G00060_001, GSMUA_Achr8G02150_001, GSMUA_AchrUn_randomG10360_001, GSMUA_Achr5G04730_001, GSMUA_Achr6G07970_001, GSMUA_Achr1G16890_001, GSMUA_Achr6G22080_001, GSMUA_Achr5G03560_001, GSMUA_Achr8G09024_001, GSMUA_Achr7G02300_001, GSMUA_Achr9G25380_001, GSMUA_Achr11G04430_001, GSMUA_AchrUn_randomG05400_001,
GSMUA_Achr5G09650_001, GSMUA_Achr5G23590_001, GSMUA_Achr11G13880_001, GSMUA_Achr6G23750_001, GSMUA_Achr6G08380_001, GSMUA_Achr11G18760_001, GSMUA_Achr6G22980_001, GSMUA_Achr9G01270_001, GSMUA_Achr8G03340_001, GSMUA_Achr2G18430_001, GSMUA_Achr10G11860_001, GSMUA_Achr6G24180_001, GSMUA_Achr6G25690_001, GSMUA_Achr6G09280_001, GSMUA_Achr9G05640_001, GSMUA_Achr6G16220_001, GSMUA_Achr6G21680_001, GSMUA_Achr6G21280_001, GSMUA_Achr1G04902_001, GSMUA_Achr1G00180_001, GSMUA_Achr7G07640_001, GSMUA_Achr3G06790_001, GSMUA_Achr9G20030_001, GSMUA_Achr5G08010_001, GSMUA_Achr9G22520_001,
GSMUA_Achr4G22180_001, GSMUA_Achr6G00650_001, GSMUA_Achr11G08170_001, GSMUA_Achr5G19180_001, GSMUA_Achr11G05680_001, GSMUA_Achr11G25350_001, GSMUA_Achr5G04440_001, GSMUA_Achr7G13490_001, GSMUA_Achr10G31370_001, GSMUA_Achr11G15870_001, GSMUA_Achr7G20360_001, GSMUA_Achr6G00720_001, GSMUA_Achr5G17730_001, GSMUA_Achr7G10110_001, GSMUA_Achr5G15150_001, GSMUA_Achr3G22400_001, GSMUA_Achr11G02220_001, GSMUA_Achr4G03810_001, GSMUA_Achr4G19850_001, GSMUA_AchrUn_randomG05860_001, GSMUA_AchrUn_randomG26050_001, GSMUA_Achr5G21690_001, GSMUA_Achr5G21510_001, GSMUA_Achr3G07132_001, GSMUA_AchrUn_randomG06820_001,
GSMUA_Achr1G02370_001, GSMUA_Achr3G22560_001, GSMUA_AchrUn_randomG05640_001, GSMUA_Achr6G04830_001, GSMUA_Achr8G17340_001, GSMUA_Achr8G32500_001, GSMUA_Achr1G17290_001, GSMUA_Achr7G20910_001, GSMUA_Achr8G03690_001, GSMUA_Achr8G17060_001, GSMUA_AchrUn_randomG29170_001, GSMUA_Achr4G16690_001, GSMUA_Achr3G13750_001, GSMUA_Achr10G04500_001, GSMUA_Achr4G09250_001, GSMUA_Achr7G21300_001, GSMUA_Achr8G19530_001, GSMUA_Achr8G15950_001, GSMUA_Achr6G10720_001, GSMUA_Achr3G00980_001, GSMUA_Achr8G24700_001, GSMUA_Achr5G13380_001, GSMUA_Achr9G28180_001, GSMUA_Achr5G23620_001, GSMUA_Achr6G03260_001,
GSMUA_Achr5G15810_001, GSMUA_Achr6G11510_001, GSMUA_Achr7G22190_001, GSMUA_AchrUn_randomG15880_001, GSMUA_Achr2G09340_001, GSMUA_Achr11G13622_001, GSMUA_Achr8G06860_001, GSMUA_Achr8G16190_001, GSMUA_Achr3G26040_001, GSMUA_Achr8G14410_001, GSMUA_AchrUn_randomG00380_001, GSMUA_Achr3G21140_001, GSMUA_Achr4G12660_001, GSMUA_Achr3G31250_001, GSMUA_Achr9G08380_001, GSMUA_Achr6G17710_001, GSMUA_Achr1G05360_001, GSMUA_Achr7G02470_001, GSMUA_Achr2G01180_001, GSMUA_Achr3G25300_001, GSMUA_Achr11G04800_001, GSMUA_Achr1G20640_001, GSMUA_Achr6G04920_001, GSMUA_AchrUn_randomG02620_001, GSMUA_Achr2G03460_001,
GSMUA_Achr5G06380_001, GSMUA_Achr11G21800_001, GSMUA_Achr7G12480_001, GSMUA_Achr9G17430_001, GSMUA_Achr2G14100_001, GSMUA_Achr7G17720_001, GSMUA_Achr3G14240_001, GSMUA_Achr1G10590_001, GSMUA_Achr10G00380_001, GSMUA_Achr7G25320_001, GSMUA_Achr3G29430_001, GSMUA_Achr6G26220_001, GSMUA_AchrUn_randomG07470_001, GSMUA_Achr8G22290_001, GSMUA_Achr2G19860_001, GSMUA_Achr6G13080_001, GSMUA_Achr3G19690_001, GSMUA_Achr5G13724_001, GSMUA_Achr1G02040_001, GSMUA_Achr4G25610_001, GSMUA_Achr3G23350_001, GSMUA_Achr8G32350_001, GSMUA_Achr10G11670_001, GSMUA_Achr9G03970_001, GSMUA_Achr11G10690_001,
GSMUA_Achr11G13750_001, GSMUA_Achr2G11480_001, GSMUA_Achr8G23880_001, GSMUA_Achr9G18240_001, GSMUA_Achr4G03230_001, GSMUA_Achr4G08252_001, GSMUA_AchrUn_randomG25380_001, GSMUA_Achr1G27230_001, GSMUA_Achr1G18380_001, GSMUA_Achr11G16450_001, GSMUA_Achr11G12980_001, GSMUA_Achr9G00690_001, GSMUA_Achr3G02220_001, GSMUA_AchrUn_randomG11860_001, GSMUA_Achr6G14890_001, GSMUA_Achr1G16440_001, GSMUA_Achr9G19680_001, GSMUA_Achr8G04960_001, GSMUA_Achr6G20840_001, GSMUA_Achr7G25130_001, GSMUA_Achr10G12070_001, GSMUA_Achr6G08570_001, GSMUA_AchrUn_randomG01190_001, GSMUA_Achr4G31730_001, GSMUA_Achr6G33470_001,
GSMUA_Achr6G26780_001, GSMUA_Achr10G24460_001, GSMUA_Achr7G23920_001, GSMUA_Achr4G14870_001, GSMUA_AchrUn_randomG14680_001, GSMUA_Achr1G08670_001, GSMUA_Achr6G29490_001, GSMUA_Achr11G12150_001, GSMUA_AchrUn_randomG26920_001, GSMUA_Achr7G06760_001, GSMUA_Achr10G17230_001, GSMUA_Achr1G00980_001, GSMUA_Achr5G17720_001, GSMUA_Achr9G00660_001, GSMUA_Achr7G07540_001, GSMUA_Achr11G18400_001, GSMUA_Achr9G08160_001, GSMUA_Achr9G05550_001, GSMUA_Achr6G14090_001, GSMUA_Achr6G33750_001, GSMUA_Achr6G33290_001, GSMUA_Achr9G16280_001, GSMUA_Achr2G18910_001, GSMUA_Achr9G30760_001, GSMUA_Achr9G15590_001,
GSMUA_Achr3G14040_001, GSMUA_Achr10G31240_001, GSMUA_Achr4G08680_001, GSMUA_Achr7G25410_001, GSMUA_Achr3G09400_001, GSMUA_Achr9G02420_001, GSMUA_Achr5G08850_001, GSMUA_AchrUn_randomG05390_001, GSMUA_Achr10G04180_001, GSMUA_Achr4G10800_001, GSMUA_Achr11G13120_001, GSMUA_Achr10G17770_001, GSMUA_Achr10G15910_001, GSMUA_Achr4G11820_001, GSMUA_Achr8G00530_001, GSMUA_Achr11G04310_001, GSMUA_Achr4G09020_001, GSMUA_Achr6G07640_001, GSMUA_Achr8G22260_001, GSMUA_Achr10G03090_001, GSMUA_Achr3G26930_001, GSMUA_Achr6G07570_001, GSMUA_Achr9G05150_001, GSMUA_Achr2G08340_001, GSMUA_Achr4G21340_001,
GSMUA_AchrUn_randomG21630_001, GSMUA_Achr6G05040_001, GSMUA_Achr10G06802_001, GSMUA_Achr3G19510_001, GSMUA_Achr3G15440_001, GSMUA_Achr4G33180_001, GSMUA_Achr11G02910_001, GSMUA_Achr6G24770_001, GSMUA_Achr8G29590_001, GSMUA_Achr7G14960_001, GSMUA_Achr10G22170_001, GSMUA_Achr10G11540_001, GSMUA_Achr1G23660_001, GSMUA_Achr8G11810_001, GSMUA_Achr7G09060_001, GSMUA_Achr1G10910_001, GSMUA_AchrUn_randomG13834_001, GSMUA_Achr4G17280_001, GSMUA_Achr5G07720_001, GSMUA_Achr3G09090_001, GSMUA_Achr7G16470_001, GSMUA_Achr6G29690_001, GSMUA_AchrUn_randomG15140_001, GSMUA_Achr3G18720_001, GSMUA_Achr8G16170_001,
GSMUA_Achr9G05830_001, GSMUA_Achr1G27620_001, GSMUA_Achr6G28060_001, GSMUA_Achr4G09830_001, GSMUA_Achr1G16390_001, GSMUA_AchrUn_randomG19090_001, GSMUA_Achr5G26340_001, GSMUA_Achr9G05310_001, GSMUA_Achr7G20430_001, GSMUA_Achr1G05770_001, GSMUA_Achr4G13810_001, GSMUA_Achr3G30340_001, GSMUA_Achr1G06550_001, GSMUA_Achr2G20940_001, GSMUA_Achr4G21600_001, GSMUA_Achr9G18880_001, GSMUA_Achr3G28520_001, GSMUA_Achr6G19840_001, GSMUA_Achr3G27950_001, GSMUA_Achr7G10420_001, GSMUA_Achr7G22892_001, GSMUA_Achr6G22720_001, GSMUA_Achr5G26020_001, GSMUA_Achr3G26150_001, GSMUA_Achr9G13950_001,
GSMUA_Achr6G02510_001, GSMUA_Achr4G30990_001, GSMUA_Achr10G02230_001, GSMUA_Achr9G13660_001, GSMUA_Achr7G08490_001, GSMUA_Achr10G16890_001, GSMUA_Achr7G09960_001, GSMUA_Achr4G20940_001, GSMUA_Achr5G18190_001, GSMUA_Achr2G04770_001, GSMUA_Achr5G00730_001, GSMUA_Achr6G16180_001, GSMUA_Achr11G16620_001, GSMUA_Achr9G13440_001, GSMUA_Achr7G17810_001, GSMUA_Achr7G19070_001, GSMUA_AchrUn_randomG07110_001, GSMUA_Achr2G12000_001, GSMUA_Achr8G12420_001, GSMUA_Achr3G05350_001, GSMUA_Achr4G17490_001, GSMUA_Achr2G12682_001, GSMUA_AchrUn_randomG01630_001, GSMUA_Achr6G08530_001, GSMUA_Achr2G10500_001,
GSMUA_AchrUn_randomG13650_001, GSMUA_Achr8G24090_001, GSMUA_Achr11G18470_001, GSMUA_Achr7G17630_001, GSMUA_Achr4G05390_001, GSMUA_AchrUn_randomG06210_001, GSMUA_Achr5G25270_001, GSMUA_Achr8G08010_001, GSMUA_Achr7G15430_001, GSMUA_Achr11G13990_001, GSMUA_Achr5G16580_001, GSMUA_Achr8G23400_001, GSMUA_Achr11G06850_001, GSMUA_Achr10G28320_001, GSMUA_Achr1G08020_001, GSMUA_Achr5G00760_001, GSMUA_AchrUn_randomG26350_001, GSMUA_Achr6G28480_001, GSMUA_Achr2G10080_001, GSMUA_Achr1G07970_001, GSMUA_Achr2G11980_001, GSMUA_Achr7G14090_001, GSMUA_Achr9G16560_001, GSMUA_AchrUn_randomG20920_001, GSMUA_AchrUn_randomG18110_001,
GSMUA_Achr4G15800_001, GSMUA_Achr9G11660_001, GSMUA_Achr11G18170_001, GSMUA_Achr9G25820_001, GSMUA_AchrUn_randomG02090_001, GSMUA_Achr1G07670_001, GSMUA_Achr3G22460_001, GSMUA_Achr10G19990_001, GSMUA_Achr10G11870_001, GSMUA_Achr4G06200_001, GSMUA_Achr3G28830_001, GSMUA_Achr5G03870_001, GSMUA_Achr6G21010_001, GSMUA_Achr5G04930_001, GSMUA_Achr11G08620_001, GSMUA_Achr4G22560_001, GSMUA_Achr10G09550_001, GSMUA_Achr3G10760_001, GSMUA_Achr7G12180_001, GSMUA_Achr9G19340_001, GSMUA_Achr7G16590_001, GSMUA_Achr8G23890_001, GSMUA_Achr4G15640_001, GSMUA_Achr9G27580_001, GSMUA_Achr10G16990_001,
GSMUA_Achr10G08270_001, GSMUA_Achr9G25440_001, GSMUA_Achr4G19910_001, GSMUA_Achr5G27370_001, GSMUA_Achr1G03370_001, GSMUA_AchrUn_randomG06740_001, GSMUA_Achr6G33610_001, GSMUA_Achr2G21670_001, GSMUA_Achr2G10390_001, GSMUA_Achr5G18960_001, GSMUA_Achr8G17320_001, GSMUA_Achr9G29720_001, GSMUA_Achr1G26460_001, GSMUA_Achr4G31240_001, GSMUA_Achr11G14190_001, GSMUA_Achr3G09520_001, GSMUA_Achr2G05620_001, GSMUA_Achr1G03210_001, GSMUA_Achr11G17320_001, GSMUA_Achr7G04740_001, GSMUA_Achr11G11150_001, GSMUA_Achr9G02450_001, GSMUA_Achr1G26700_001, GSMUA_Achr8G09770_001, GSMUA_Achr1G28320_001,
GSMUA_Achr6G33900_001, GSMUA_Achr3G31960_001, GSMUA_Achr11G18950_001, GSMUA_Achr6G02090_001, GSMUA_Achr8G18040_001, GSMUA_Achr2G21250_001, GSMUA_Achr7G18560_001, GSMUA_Achr5G22080_001, GSMUA_Achr5G04500_001, GSMUA_Achr10G17490_001, GSMUA_Achr4G02480_001, GSMUA_Achr10G08090_001, GSMUA_Achr2G00340_001, GSMUA_Achr3G27322_001, GSMUA_Achr3G19880_001, GSMUA_Achr1G17540_001, GSMUA_Achr10G04220_001, GSMUA_Achr8G16220_001, GSMUA_Achr11G24140_001, GSMUA_Achr10G18930_001, GSMUA_Achr8G19660_001, GSMUA_Achr9G06900_001, GSMUA_Achr8G07180_001, GSMUA_Achr8G12550_001, GSMUA_Achr1G21780_001,
GSMUA_Achr4G33060_001, GSMUA_Achr5G19130_001, GSMUA_Achr4G22890_001, GSMUA_Achr5G01440_001, GSMUA_Achr4G07080_001, GSMUA_Achr3G04250_001, GSMUA_AchrUn_randomG04910_001, GSMUA_Achr11G20060_001, GSMUA_Achr8G15090_001, GSMUA_Achr1G20080_001, GSMUA_Achr2G07930_001, GSMUA_Achr5G23710_001, GSMUA_Achr6G08200_001, GSMUA_Achr11G05230_001, GSMUA_Achr1G25810_001, GSMUA_Achr8G03120_001, GSMUA_Achr7G07110_001, GSMUA_Achr11G12160_001, GSMUA_Achr6G05490_001, GSMUA_Achr3G02780_001, GSMUA_Achr11G06090_001, GSMUA_Achr11G02200_001, GSMUA_Achr3G13960_001, GSMUA_Achr4G32670_001, GSMUA_Achr5G04210_001,
GSMUA_AchrUn_randomG24550_001, GSMUA_Achr8G28820_001, GSMUA_Achr8G18160_001, GSMUA_Achr2G17620_001, GSMUA_Achr2G17710_001, GSMUA_Achr2G08720_001, GSMUA_Achr10G08630_001, GSMUA_Achr6G07910_001, GSMUA_AchrUn_randomG15860_001, GSMUA_Achr10G15650_001, GSMUA_Achr5G22700_001, GSMUA_Achr7G12200_001, GSMUA_Achr8G15650_001, GSMUA_Achr2G20310_001, GSMUA_Achr4G22220_001, GSMUA_AchrUn_randomG24390_001, GSMUA_Achr4G24410_001, GSMUA_Achr3G13870_001, GSMUA_Achr1G16572_001, GSMUA_Achr9G31020_001, GSMUA_AchrUn_randomG18142_001, GSMUA_Achr3G32500_001, GSMUA_Achr6G34100_001, GSMUA_Achr4G15780_001, GSMUA_Achr9G21050_001,
GSMUA_Achr8G10610_001, GSMUA_Achr11G25980_001, GSMUA_Achr6G09790_001, GSMUA_Achr6G26670_001, GSMUA_Achr1G23550_001, GSMUA_Achr6G35710_001, GSMUA_Achr2G14410_001, GSMUA_Achr1G22170_001, GSMUA_Achr3G24030_001, GSMUA_Achr8G00420_001, GSMUA_Achr7G07350_001, GSMUA_Achr11G03640_001, GSMUA_Achr10G06080_001, GSMUA_Achr1G08970_001, GSMUA_Achr7G00420_001, GSMUA_Achr6G31060_001, GSMUA_Achr5G11102_001, GSMUA_AchrUn_randomG26470_001, GSMUA_Achr4G02730_001, GSMUA_Achr9G00190_001, GSMUA_Achr9G23980_001, GSMUA_Achr10G31200_001, GSMUA_Achr2G14110_001, GSMUA_Achr1G12270_001, GSMUA_Achr9G19030_001,
GSMUA_Achr10G11040_001, GSMUA_Achr11G14630_001, GSMUA_Achr9G13680_001, GSMUA_Achr7G22770_001, GSMUA_Achr10G04640_001, GSMUA_Achr8G29030_001, GSMUA_Achr3G23140_001, GSMUA_Achr9G18070_001, GSMUA_Achr10G17580_001, GSMUA_Achr8G27210_001, GSMUA_AchrUn_randomG09800_001, GSMUA_Achr3G04130_001, GSMUA_Achr8G27850_001, GSMUA_Achr9G16610_001, GSMUA_Achr11G14320_001, GSMUA_Achr4G10220_001, GSMUA_Achr9G01190_001, GSMUA_Achr3G22490_001, GSMUA_AchrUn_randomG12850_001, GSMUA_Achr8G04900_001, GSMUA_Achr1G02140_001, GSMUA_AchrUn_randomG24040_001, GSMUA_Achr1G10710_001, GSMUA_Achr6G12160_001, GSMUA_Achr1G20100_001,
GSMUA_Achr9G27240_001, GSMUA_Achr10G06430_001, GSMUA_Achr8G01900_001, GSMUA_Achr2G22390_001, GSMUA_Achr8G25220_001, GSMUA_Achr9G13240_001, GSMUA_Achr9G03480_001, GSMUA_Achr8G10350_001, GSMUA_Achr1G18960_001, GSMUA_Achr10G03240_001, GSMUA_Achr9G27490_001, GSMUA_Achr10G22880_001, GSMUA_AchrUn_randomG00340_001, GSMUA_Achr3G05330_001, GSMUA_Achr1G14300_001, GSMUA_Achr5G06370_001, GSMUA_Achr7G03010_001, GSMUA_Achr2G03930_001, GSMUA_AchrUn_randomG07710_001, GSMUA_Achr10G23170_001, GSMUA_Achr6G23240_001, GSMUA_Achr6G12630_001, GSMUA_AchrUn_randomG10480_001, GSMUA_Achr7G22920_001, GSMUA_Achr3G07770_001,
GSMUA_Achr11G14560_001, GSMUA_Achr6G20330_001, GSMUA_Achr7G11780_001, GSMUA_Achr4G12420_001, GSMUA_Achr9G13500_001, GSMUA_Achr6G35330_001, GSMUA_Achr10G28600_001, GSMUA_Achr6G33030_001, GSMUA_Achr8G19290_001, GSMUA_Achr1G09100_001, GSMUA_Achr2G21950_001, GSMUA_Achr4G27890_001, GSMUA_Achr8G30940_001, GSMUA_Achr8G17370_001, GSMUA_Achr10G08590_001, GSMUA_Achr9G04000_001, GSMUA_Achr8G22520_001, GSMUA_Achr9G10710_001, GSMUA_Achr5G04350_001, GSMUA_Achr8G31560_001, GSMUA_Achr3G20440_001, GSMUA_Achr6G24820_001, GSMUA_Achr3G27880_001, GSMUA_Achr11G11160_001, GSMUA_Achr6G35440_001,
GSMUA_Achr7G07370_001, GSMUA_Achr8G08520_001, GSMUA_AchrUn_randomG22510_001, GSMUA_Achr2G17280_001, GSMUA_Achr8G23260_001, GSMUA_Achr6G30910_001, GSMUA_Achr10G19730_001, GSMUA_Achr10G12310_001, GSMUA_Achr4G31980_001, GSMUA_Achr6G27710_001, GSMUA_Achr1G01140_001, GSMUA_Achr1G06992_001, GSMUA_Achr2G05010_001, GSMUA_Achr10G25310_001, GSMUA_Achr4G08940_001, GSMUA_Achr7G02070_001, GSMUA_Achr1G22840_001, GSMUA_Achr7G06080_001, GSMUA_Achr8G32940_001, GSMUA_Achr11G05470_001, GSMUA_Achr3G15520_001, GSMUA_AchrUn_randomG23880_001, GSMUA_Achr1G20580_001, GSMUA_Achr6G34760_001, GSMUA_Achr10G22090_001,
GSMUA_AchrUn_randomG23150_001, GSMUA_Achr4G27180_001, GSMUA_Achr6G12420_001, GSMUA_Achr11G10130_001, GSMUA_Achr4G28760_001, GSMUA_Achr3G04440_001, GSMUA_Achr6G09920_001, GSMUA_Achr11G14060_001, GSMUA_Achr1G09470_001, GSMUA_AchrUn_randomG03230_001, GSMUA_Achr3G31980_001, GSMUA_AchrUn_randomG01030_001, GSMUA_Achr7G13120_001, GSMUA_Achr6G28820_001, GSMUA_Achr1G03670_001, GSMUA_AchrUn_randomG03300_001, GSMUA_Achr2G15700_001, GSMUA_Achr2G17550_001, GSMUA_AchrUn_randomG02180_001, GSMUA_Achr9G08420_001, GSMUA_Achr10G26590_001, GSMUA_Achr1G26750_001, GSMUA_Achr7G17250_001, GSMUA_Achr2G09620_001, GSMUA_Achr7G17990_001,
GSMUA_Achr8G18080_001, GSMUA_Achr1G03970_001, GSMUA_Achr11G20550_001, GSMUA_AchrUn_randomG05500_001, GSMUA_Achr5G18420_001, GSMUA_Achr4G24960_001, GSMUA_Achr3G30640_001, GSMUA_Achr5G09050_001, GSMUA_Achr11G00270_001, GSMUA_Achr10G30900_001, GSMUA_Achr6G09740_001, GSMUA_Achr2G07490_001, GSMUA_Achr5G10320_001, GSMUA_Achr6G30400_001, GSMUA_Achr8G31140_001, GSMUA_Achr7G08362_001, GSMUA_Achr9G24840_001, GSMUA_Achr5G05470_001, GSMUA_Achr1G03460_001, GSMUA_Achr7G19540_001, GSMUA_Achr4G18570_001, GSMUA_Achr2G21310_001, GSMUA_AchrUn_randomG15040_001, GSMUA_Achr8G01700_001, GSMUA_Achr4G20314_001,
GSMUA_AchrUn_randomG08160_001, GSMUA_Achr2G12610_001, GSMUA_Achr3G23820_001, GSMUA_Achr3G10510_001, GSMUA_Achr2G09190_001, GSMUA_Achr7G03190_001, GSMUA_Achr4G16060_001, GSMUA_Achr2G14790_001, GSMUA_Achr6G29730_001, GSMUA_Achr7G13640_001, GSMUA_Achr4G24010_001, GSMUA_Achr11G01930_001, GSMUA_AchrUn_randomG19370_001, GSMUA_Achr6G26350_001, GSMUA_Achr7G12090_001, GSMUA_Achr1G07480_001, GSMUA_Achr1G14010_001, GSMUA_Achr4G08300_001, GSMUA_Achr3G29720_001, GSMUA_AchrUn_randomG13830_001, GSMUA_Achr3G18540_001, GSMUA_Achr7G04090_001, GSMUA_Achr11G07560_001, GSMUA_AchrUn_randomG10390_001, GSMUA_Achr4G17290_001,
GSMUA_Achr1G25350_001, GSMUA_Achr6G26630_001, GSMUA_Achr3G27660_001, GSMUA_Achr11G00180_001, GSMUA_Achr9G29650_001, GSMUA_AchrUn_randomG08020_001, GSMUA_Achr10G00600_001, GSMUA_Achr7G17530_001, GSMUA_Achr6G20500_001, GSMUA_Achr3G01000_001, GSMUA_Achr5G26910_001, GSMUA_Achr5G15870_001, GSMUA_Achr7G02740_001, GSMUA_Achr6G01300_001, GSMUA_Achr8G05000_001, GSMUA_Achr7G26510_001, GSMUA_AchrUn_randomG22200_001, GSMUA_Achr5G01870_001, GSMUA_Achr6G24630_001, GSMUA_Achr4G09850_001, GSMUA_Achr4G00170_001, GSMUA_Achr11G02140_001, GSMUA_Achr5G07150_001, GSMUA_Achr7G05960_001, GSMUA_Achr8G00870_001,
GSMUA_Achr2G23120_001, GSMUA_Achr8G11650_001, GSMUA_AchrUn_randomG11970_001, GSMUA_AchrUn_randomG04350_001, GSMUA_Achr1G02880_001, GSMUA_Achr10G25930_001, GSMUA_Achr10G02740_001, GSMUA_Achr2G20660_001, GSMUA_Achr3G17310_001, GSMUA_Achr10G31150_001, GSMUA_Achr3G12040_001, GSMUA_Achr3G02340_001, GSMUA_Achr8G13480_001, GSMUA_Achr10G20900_001, GSMUA_Achr4G21460_001, GSMUA_Achr2G09210_001, GSMUA_Achr10G05290_001, GSMUA_AchrUn_randomG19070_001, GSMUA_Achr7G14733_001, GSMUA_Achr5G10340_001, GSMUA_Achr6G08580_001, GSMUA_Achr5G15860_001, GSMUA_Achr1G04850_001, GSMUA_Achr9G16750_001, GSMUA_Achr8G18150_001,
GSMUA_Achr5G19490_001, GSMUA_AchrUn_randomG16970_001, GSMUA_Achr3G08350_001, GSMUA_Achr4G04990_001, GSMUA_Achr10G14670_001, GSMUA_AchrUn_randomG15840_001, GSMUA_Achr7G24560_001, GSMUA_Achr2G14170_001, GSMUA_Achr3G18340_001, GSMUA_Achr2G17790_001, GSMUA_Achr7G16880_001, GSMUA_Achr4G28480_001, GSMUA_Achr11G17260_001, GSMUA_Achr4G04190_001, GSMUA_Achr3G13660_001, GSMUA_Achr4G14540_001, GSMUA_Achr6G05530_001, GSMUA_AchrUn_randomG06880_001, GSMUA_Achr2G03680_001, GSMUA_Achr9G04650_001, GSMUA_Achr11G20100_001, GSMUA_Achr6G21080_001, GSMUA_Achr2G21480_001, GSMUA_AchrUn_randomG17370_001, GSMUA_Achr4G10203_001,
GSMUA_Achr9G24100_001, GSMUA_Achr6G27840_001, GSMUA_Achr9G09710_001, GSMUA_Achr2G13830_001, GSMUA_Achr11G15720_001, GSMUA_Achr5G22790_001, GSMUA_Achr4G02020_001, GSMUA_Achr1G10640_001, GSMUA_Achr6G22470_001, GSMUA_Achr6G18380_001, GSMUA_Achr5G02840_001, GSMUA_Achr10G06890_001, GSMUA_Achr11G18000_001, GSMUA_Achr1G12920_001, GSMUA_Achr6G36420_001, GSMUA_Achr8G07690_001, GSMUA_AchrUn_randomG13810_001, GSMUA_Achr4G04030_001, GSMUA_Achr1G26250_001, GSMUA_Achr2G16570_001, GSMUA_Achr3G19670_001, GSMUA_Achr6G09930_001, GSMUA_Achr4G31580_001, GSMUA_Achr5G13400_001, GSMUA_Achr3G30200_001,
GSMUA_Achr3G26280_001, GSMUA_Achr4G01310_001, GSMUA_Achr8G19050_001, GSMUA_Achr1G24190_001, GSMUA_Achr6G30600_001, GSMUA_Achr9G23340_001, GSMUA_Achr11G19000_001, GSMUA_Achr7G17070_001, GSMUA_Achr10G25713_001, GSMUA_Achr7G07590_001, GSMUA_Achr5G21050_001, GSMUA_Achr5G24100_001, GSMUA_Achr7G21740_001, GSMUA_Achr6G23140_001, GSMUA_Achr5G26090_001, GSMUA_Achr2G14230_001, GSMUA_Achr9G07320_001, GSMUA_Achr8G09410_001, GSMUA_Achr6G19680_001, GSMUA_Achr2G01470_001, GSMUA_Achr10G06040_001, GSMUA_Achr1G23830_001, GSMUA_Achr8G04580_001, GSMUA_Achr9G18910_001, GSMUA_AchrUn_randomG13833_001,
GSMUA_Achr8G25440_001, GSMUA_Achr7G25790_001, GSMUA_Achr7G20350_001, GSMUA_Achr10G10920_001, GSMUA_Achr2G23060_001, GSMUA_Achr3G08570_001, GSMUA_Achr5G19542_001, GSMUA_Achr2G17470_001, GSMUA_Achr4G22200_001, GSMUA_Achr9G06620_001, GSMUA_Achr6G22270_001, GSMUA_Achr9G09150_001, GSMUA_Achr10G13870_001, GSMUA_Achr2G10560_001, GSMUA_Achr11G02350_001, GSMUA_Achr9G16770_001, GSMUA_Achr10G10170_001, GSMUA_Achr9G10430_001, GSMUA_Achr8G27050_001, GSMUA_Achr9G28620_001, GSMUA_AchrUn_randomG16410_001, GSMUA_Achr2G05080_001, GSMUA_Achr4G25060_001, GSMUA_Achr11G16110_001, GSMUA_Achr8G20690_001,
GSMUA_Achr10G22470_001, GSMUA_Achr2G22080_001, GSMUA_Achr5G13240_001, GSMUA_Achr7G17160_001, GSMUA_Achr7G00802_001, GSMUA_Achr9G07440_001, GSMUA_Achr6G12230_001, GSMUA_Achr6G31140_001, GSMUA_Achr6G09430_001, GSMUA_Achr4G07030_001, GSMUA_Achr6G28980_001, GSMUA_Achr4G08390_001, GSMUA_Achr4G07560_001, GSMUA_Achr8G11500_001, GSMUA_Achr4G18360_001, GSMUA_Achr10G28920_001, GSMUA_Achr5G03050_001, GSMUA_Achr2G10380_001, GSMUA_Achr6G17690_001, GSMUA_Achr1G25140_001, GSMUA_AchrUn_randomG11730_001, GSMUA_Achr3G04190_001, GSMUA_AchrUn_randomG04190_001, GSMUA_Achr11G25090_001, GSMUA_Achr6G33560_001,
GSMUA_Achr9G12260_001, GSMUA_Achr2G00690_001, GSMUA_Achr8G00430_001, GSMUA_Achr11G07760_001, GSMUA_Achr9G22910_001, GSMUA_Achr10G04970_001, GSMUA_Achr4G27540_001, GSMUA_Achr7G22550_001, GSMUA_Achr4G21360_001, GSMUA_Achr10G27050_001, GSMUA_Achr11G19980_001, GSMUA_Achr2G15290_001, GSMUA_Achr3G20720_001, GSMUA_AchrUn_randomG21700_001, GSMUA_Achr6G24412_001, GSMUA_Achr4G11190_001, GSMUA_Achr1G00070_001, GSMUA_Achr9G09970_001, GSMUA_AchrUn_randomG10050_001, GSMUA_Achr5G13280_001, GSMUA_Achr7G22820_001, GSMUA_Achr5G23480_001, GSMUA_Achr8G34230_001, GSMUA_AchrUn_randomG00130_001, GSMUA_Achr11G05270_001,
GSMUA_Achr6G10750_001, GSMUA_Achr4G00680_001, GSMUA_Achr8G07760_001, GSMUA_Achr2G18820_001, GSMUA_Achr3G32460_001, GSMUA_Achr7G16180_001, GSMUA_Achr10G31380_001, GSMUA_Achr7G27200_001, GSMUA_Achr8G17860_001, GSMUA_Achr2G04280_001, GSMUA_Achr9G24410_001, GSMUA_Achr5G13600_001, GSMUA_Achr8G33310_001, GSMUA_Achr10G03520_001, GSMUA_Achr5G09750_001, GSMUA_Achr2G18250_001, GSMUA_Achr5G25010_001, GSMUA_Achr6G15860_001, GSMUA_Achr5G14370_001, GSMUA_Achr5G20880_001, GSMUA_Achr1G13200_001, GSMUA_Achr2G06290_001, GSMUA_AchrUn_randomG09240_001, GSMUA_Achr9G21740_001, GSMUA_Achr7G19500_001,
GSMUA_Achr8G05910_001, GSMUA_Achr3G32320_001, GSMUA_Achr9G08830_001, GSMUA_Achr3G21970_001, GSMUA_Achr7G01910_001, GSMUA_Achr2G19120_001, GSMUA_Achr6G07982_001, GSMUA_Achr8G31610_001, GSMUA_Achr8G19830_001, GSMUA_Achr1G13480_001, GSMUA_Achr6G04510_001, GSMUA_Achr1G08290_001, GSMUA_Achr9G26770_001, GSMUA_Achr5G28480_001, GSMUA_Achr9G22030_001, GSMUA_AchrUn_randomG16430_001, GSMUA_Achr3G00320_001, GSMUA_AchrUn_randomG28992_001, GSMUA_Achr6G01460_001, GSMUA_Achr9G17380_001, GSMUA_Achr10G30070_001, GSMUA_Achr5G08260_001, GSMUA_Achr6G15890_001, GSMUA_Achr8G21020_001, GSMUA_Achr10G02250_001,
GSMUA_Achr11G10940_001, GSMUA_Achr11G26760_001, GSMUA_Achr3G15630_001, GSMUA_Achr2G18310_001, GSMUA_Achr10G19420_001, GSMUA_Achr10G00500_001, GSMUA_Achr8G27460_001, GSMUA_Achr2G20000_001, GSMUA_Achr2G11902_001, GSMUA_Achr1G04680_001, GSMUA_Achr8G32710_001, GSMUA_Achr10G02860_001, GSMUA_Achr7G20970_001, GSMUA_Achr1G12890_001, GSMUA_Achr4G11440_001, GSMUA_Achr4G02270_001, GSMUA_Achr6G35510_001, GSMUA_Achr9G16010_001, GSMUA_Achr11G04700_001, GSMUA_Achr10G22630_001, GSMUA_AchrUn_randomG21540_001, GSMUA_Achr1G11572_001, GSMUA_Achr3G08140_001, GSMUA_Achr9G03530_001, GSMUA_Achr11G10470_001,
GSMUA_Achr1G27030_001, GSMUA_Achr2G00610_001, GSMUA_Achr6G11492_001, GSMUA_Achr4G11260_001, GSMUA_Achr3G09720_001, GSMUA_Achr4G00010_001, GSMUA_Achr9G09040_001, GSMUA_Achr3G26600_001, GSMUA_Achr8G29980_001, GSMUA_Achr8G10970_001, GSMUA_Achr9G26620_001, GSMUA_Achr1G10450_001, GSMUA_Achr7G13040_001, GSMUA_Achr9G04880_001, GSMUA_Achr5G00780_001, GSMUA_Achr1G07590_001, GSMUA_Achr1G02260_001, GSMUA_Achr9G13460_001, GSMUA_AchrUn_randomG20830_001, GSMUA_Achr1G23190_001, GSMUA_AchrUn_randomG12820_001, GSMUA_Achr3G08270_001, GSMUA_Achr10G19490_001, GSMUA_Achr5G22390_001, GSMUA_Achr6G32740_001,
GSMUA_AchrUn_randomG24112_001, GSMUA_Achr5G20960_001, GSMUA_Achr6G28580_001, GSMUA_Achr6G34840_001, GSMUA_Achr6G29180_001, GSMUA_Achr8G01420_001, GSMUA_Achr3G23190_001, GSMUA_Achr1G09180_001, GSMUA_Achr10G00840_001, GSMUA_Achr7G07620_001, GSMUA_Achr10G26240_001, GSMUA_Achr9G06440_001, GSMUA_Achr3G06390_001, GSMUA_Achr7G15280_001, GSMUA_Achr8G12940_001, GSMUA_Achr6G08490_001, GSMUA_Achr4G05640_001, GSMUA_Achr3G11160_001, GSMUA_Achr8G05420_001, GSMUA_AchrUn_randomG12680_001, GSMUA_Achr5G00150_001, GSMUA_Achr4G32730_001, GSMUA_Achr2G18520_001, GSMUA_Achr4G04120_001, GSMUA_Achr4G14210_001,
GSMUA_Achr4G03970_001, GSMUA_Achr8G23800_001, GSMUA_Achr2G03080_001, GSMUA_Achr11G01550_001, GSMUA_Achr2G17450_001, GSMUA_Achr11G22350_001, GSMUA_Achr11G26330_001, GSMUA_Achr7G19370_001, GSMUA_Achr8G25740_001, GSMUA_AchrUn_randomG08550_001, GSMUA_Achr10G05180_001, GSMUA_Achr8G27180_001, GSMUA_Achr11G13890_001, GSMUA_Achr4G26880_001, GSMUA_Achr11G18120_001, GSMUA_Achr6G20360_001, GSMUA_Achr7G20900_001, GSMUA_Achr7G03440_001, GSMUA_Achr5G01140_001, GSMUA_Achr8G34540_001, GSMUA_Achr8G30310_001, GSMUA_AchrUn_randomG02640_001, GSMUA_AchrUn_randomG27380_001, GSMUA_Achr3G09070_001, GSMUA_Achr6G30390_001,
GSMUA_Achr8G09990_001, GSMUA_Achr6G19420_001, GSMUA_Achr3G29670_001, GSMUA_Achr6G09690_001, GSMUA_Achr7G08840_001, GSMUA_Achr10G21520_001, GSMUA_Achr2G00790_001, GSMUA_Achr7G25690_001, GSMUA_Achr1G28000_001, GSMUA_Achr9G19310_001, GSMUA_Achr5G11180_001, GSMUA_Achr10G29440_001, GSMUA_Achr9G14250_001, GSMUA_Achr10G14730_001, GSMUA_Achr4G10240_001, GSMUA_Achr9G24860_001, GSMUA_Achr7G02260_001, GSMUA_Achr8G25822_001, GSMUA_Achr4G26530_001, GSMUA_Achr5G11600_001, GSMUA_Achr7G01800_001, GSMUA_Achr4G06480_001, GSMUA_Achr9G14950_001, GSMUA_Achr4G00480_001, GSMUA_Achr3G17530_001,
GSMUA_Achr4G21740_001, GSMUA_AchrUn_randomG13910_001, GSMUA_Achr3G25980_001, GSMUA_Achr5G14450_001, GSMUA_Achr8G02340_001, GSMUA_Achr1G09610_001, GSMUA_Achr9G20750_001, GSMUA_Achr1G19840_001, GSMUA_Achr8G33460_001, GSMUA_Achr10G25810_001, GSMUA_Achr5G13270_001, GSMUA_Achr6G27090_001, GSMUA_Achr7G17480_001, GSMUA_Achr5G03580_001, GSMUA_Achr2G20250_001, GSMUA_Achr10G00140_001, GSMUA_Achr6G24810_001, GSMUA_Achr10G02420_001, GSMUA_Achr1G02180_001, GSMUA_Achr4G31710_001, GSMUA_Achr4G26950_001, GSMUA_Achr5G03660_001, GSMUA_Achr7G20590_001, GSMUA_Achr3G09610_001, GSMUA_Achr9G13380_001,
GSMUA_Achr9G20430_001, GSMUA_Achr1G10790_001, GSMUA_Achr1G06640_001, GSMUA_Achr10G11690_001, GSMUA_Achr2G15380_001, GSMUA_Achr4G30350_001, GSMUA_Achr6G33540_001, GSMUA_Achr3G21380_001, GSMUA_Achr10G30410_001, GSMUA_Achr1G26800_001, GSMUA_Achr5G07640_001, GSMUA_Achr8G11640_001, GSMUA_Achr1G23150_001, GSMUA_Achr4G15230_001, GSMUA_Achr6G29830_001, GSMUA_Achr9G02280_001, GSMUA_Achr10G26480_001, GSMUA_Achr3G31470_001, GSMUA_Achr9G05030_001, GSMUA_Achr1G26710_001, GSMUA_Achr4G02222_001, GSMUA_Achr6G17380_001, GSMUA_Achr10G04350_001, GSMUA_Achr8G32020_001, GSMUA_Achr11G09360_001,
GSMUA_Achr1G12340_001, GSMUA_Achr11G18350_001, GSMUA_Achr7G07340_001, GSMUA_Achr3G06270_001, GSMUA_Achr11G09640_001, GSMUA_Achr6G02730_001, GSMUA_Achr9G21770_001, GSMUA_Achr7G27280_001, GSMUA_Achr6G26420_001, GSMUA_Achr10G14810_001, GSMUA_AchrUn_randomG11170_001, GSMUA_Achr6G11380_001, GSMUA_Achr4G20980_001, GSMUA_Achr1G17300_001, GSMUA_Achr5G00570_001, GSMUA_Achr7G17020_001, GSMUA_Achr5G20050_001, GSMUA_Achr9G25930_001, GSMUA_Achr2G13210_001, GSMUA_Achr7G11230_001, GSMUA_Achr5G12420_001, GSMUA_Achr3G05840_001, GSMUA_Achr5G09710_001, GSMUA_Achr1G07610_001, GSMUA_Achr11G08720_001,
GSMUA_Achr1G18480_001, GSMUA_Achr10G02820_001, GSMUA_Achr2G08280_001, GSMUA_Achr9G05200_001, GSMUA_Achr11G08630_001, GSMUA_Achr11G24360_001, GSMUA_Achr10G07650_001, GSMUA_Achr2G03810_001, GSMUA_Achr7G17060_001, GSMUA_Achr6G30820_001, GSMUA_Achr4G18350_001, GSMUA_Achr4G21680_001, GSMUA_Achr2G16340_001, GSMUA_Achr4G15100_001, GSMUA_Achr1G16450_001, GSMUA_Achr2G14000_001, GSMUA_Achr7G06140_001, GSMUA_Achr10G13630_001, GSMUA_Achr4G13070_001, GSMUA_Achr4G32900_001, GSMUA_Achr4G12860_001, GSMUA_Achr9G27890_001, GSMUA_Achr5G05660_001, GSMUA_Achr5G05790_001, GSMUA_Achr5G27720_001,
GSMUA_Achr11G19460_001, GSMUA_Achr1G19260_001, GSMUA_Achr4G32560_001, GSMUA_Achr8G04500_001, GSMUA_Achr8G12530_001, GSMUA_Achr11G19800_001, GSMUA_Achr6G17660_001, GSMUA_Achr3G10390_001, GSMUA_AchrUn_randomG01610_001, GSMUA_Achr6G06940_001, GSMUA_Achr11G07090_001, GSMUA_Achr11G22690_001, GSMUA_Achr8G13080_001, GSMUA_Achr3G25440_001, GSMUA_Achr2G22300_001, GSMUA_Achr4G29990_001, GSMUA_Achr6G33840_001, GSMUA_Achr3G17720_001, GSMUA_Achr9G11830_001, GSMUA_AchrUn_randomG14140_001, GSMUA_AchrUn_randomG18740_001, GSMUA_Achr4G13690_001, GSMUA_Achr9G07170_001, GSMUA_Achr9G17500_001, GSMUA_Achr9G29170_001,
GSMUA_Achr5G02120_001, GSMUA_Achr4G07910_001, GSMUA_AchrUn_randomG18930_001, GSMUA_Achr3G20870_001, GSMUA_Achr10G03480_001, GSMUA_Achr5G19660_001, GSMUA_Achr4G08810_001, GSMUA_Achr10G08960_001, GSMUA_Achr10G26870_001, GSMUA_Achr7G12490_001, GSMUA_Achr1G18210_001, GSMUA_Achr2G14840_001, GSMUA_Achr2G21710_001, GSMUA_Achr8G23680_001, GSMUA_Achr3G23120_001, GSMUA_Achr9G09590_001, GSMUA_Achr11G21460_001, GSMUA_Achr4G17590_001, GSMUA_Achr5G14252_001, GSMUA_Achr7G05260_001, GSMUA_Achr11G10620_001, GSMUA_Achr9G08110_001, GSMUA_Achr8G32190_001, GSMUA_Achr8G30960_001, GSMUA_Achr1G13890_001,
GSMUA_Achr3G30790_001, GSMUA_Achr2G10330_001, GSMUA_Achr4G30260_001, GSMUA_Achr4G09630_001, GSMUA_Achr1G25550_001, GSMUA_Achr3G02160_001, GSMUA_Achr1G07800_001, GSMUA_Achr6G27630_001, GSMUA_Achr10G09140_001, GSMUA_Achr5G15430_001, GSMUA_Achr5G26460_001, GSMUA_AchrUn_randomG04370_001, GSMUA_Achr3G08880_001, GSMUA_AchrUn_randomG00270_001, GSMUA_Achr8G33960_001, GSMUA_AchrUn_randomG27540_001, GSMUA_Achr8G05520_001, GSMUA_Achr9G27290_001, GSMUA_Achr5G17240_001, GSMUA_Achr11G14690_001, GSMUA_Achr7G18480_001, GSMUA_Achr6G07090_001, GSMUA_Achr10G27800_001, GSMUA_Achr1G14290_001, GSMUA_AchrUn_randomG16760_001,
GSMUA_Achr5G07800_001, GSMUA_Achr6G32730_001, GSMUA_Achr1G12112_001, GSMUA_Achr4G12410_001, GSMUA_Achr2G11470_001, GSMUA_Achr11G16630_001, GSMUA_Achr6G22410_001, GSMUA_Achr4G05250_001, GSMUA_Achr11G11620_001, GSMUA_Achr2G03632_001, GSMUA_Achr11G14440_001, GSMUA_Achr4G24540_001, GSMUA_Achr8G20230_001, GSMUA_Achr4G22730_001, GSMUA_Achr5G01180_001, GSMUA_Achr6G25220_001, GSMUA_Achr5G17650_001, GSMUA_Achr6G06010_001, GSMUA_Achr9G17980_001, GSMUA_Achr3G11970_001, GSMUA_Achr6G27150_001, GSMUA_Achr6G00680_001, GSMUA_Achr11G07360_001, GSMUA_Achr5G20140_001, GSMUA_Achr4G02260_001,
GSMUA_Achr10G29630_001, GSMUA_Achr2G23050_001, GSMUA_Achr9G25540_001, GSMUA_Achr2G15350_001, GSMUA_Achr2G21500_001, GSMUA_Achr6G07520_001, GSMUA_Achr1G20990_001, GSMUA_Achr9G18410_001, GSMUA_Achr1G05900_001, GSMUA_Achr5G21960_001, GSMUA_Achr6G00240_001, GSMUA_Achr1G12930_001, GSMUA_Achr1G06170_001, GSMUA_Achr6G06630_001, GSMUA_Achr1G06590_001, GSMUA_Achr1G02510_001, GSMUA_Achr10G23910_001, GSMUA_Achr4G18580_001, GSMUA_Achr4G16680_001, GSMUA_Achr2G01990_001, GSMUA_Achr8G33520_001, GSMUA_Achr11G26290_001, GSMUA_Achr4G33270_001, GSMUA_Achr8G15320_001, GSMUA_Achr9G15680_001

Regulon: GSMUA_Achr11G24420_001 targets
